GMP biosynthesis via salvage pathway in Aquamicrobium lusatiense

Class: Purine metabolism. Proteins placed by automatic annotation (unreviewed entries).

Sub-pathway: GMP from guanine
Step 1 of 1: hypoxanthine phosphoribosyltransferase (EC 2.4.2.8); xanthine phosphoribosyltransferase (EC 2.4.2.22). Genes: gpt (HNR59_002324, A0A7W9VUP0)
  GMP + diphosphate = guanine + 5-phospho-alpha-D-ribose 1-diphosphate [RHEA:25424]
  IMP + diphosphate = hypoxanthine + 5-phospho-alpha-D-ribose 1-diphosphate [RHEA:17973]
  XMP + diphosphate = xanthine + 5-phospho-alpha-D-ribose 1-diphosphate [RHEA:10800]
